Glycolysis in Pedococcus badiiscoriae

Class: Carbohydrate degradation. Proteins placed by automatic annotation (unreviewed entries).

Sub-pathway: D-glyceraldehyde 3-phosphate and glycerone phosphate from D-glucose
Step 3 of 4: diphosphate--fructose-6-phosphate 1-phosphotransferase (EC 2.7.1.90). Genes: pfp (BJ986_001155, A0A852WC95)
  beta-D-fructose 6-phosphate + diphosphate = beta-D-fructose 1,6-bisphosphate + phosphate + H(+) [RHEA:13613]
Step 4 of 4: fructose-bisphosphate aldolase (EC 4.1.2.13). Genes: BJ986_001539 (A0A852WP71)
  beta-D-fructose 1,6-bisphosphate = D-glyceraldehyde 3-phosphate + dihydroxyacetone phosphate [RHEA:14729]

Sub-pathway: D-glyceraldehyde 3-phosphate from glycerone phosphate
Step 1 of 1: triose-phosphate isomerase (EC 5.3.1.1). Genes: tpiA (BJ986_002875, A0A852WHC7)
  D-glyceraldehyde 3-phosphate = dihydroxyacetone phosphate [RHEA:18585]

Sub-pathway: pyruvate from D-glyceraldehyde 3-phosphate
Step 2 of 5: phosphoglycerate kinase (EC 2.7.2.3). Genes: pgk (BJ986_002874, A0A852WGP5)
  (2R)-3-phosphoglycerate + ATP = (2R)-3-phospho-glyceroyl phosphate + ADP [RHEA:14801]
Step 3 of 5: phosphoglycerate mutase (2,3-diphosphoglycerate-dependent) (EC 5.4.2.11); phosphoglycerate mutase (2,3-diphosphoglycerate-independent) (EC 5.4.2.12). Genes: gpmA (BJ986_001644, A0A852WD04)
  (2R)-2-phosphoglycerate = (2R)-3-phosphoglycerate [RHEA:15901]
Step 4 of 5: phosphopyruvate hydratase (EC 4.2.1.11). Genes: eno (BJ986_001891, A0A852WKX3)
  (2R)-2-phosphoglycerate = phosphoenolpyruvate + H2O [RHEA:10164]
Step 5 of 5: pyruvate kinase (EC 2.7.1.40). Genes: BJ986_002827 (A0A852WHJ3)
  pyruvate + ATP = phosphoenolpyruvate + ADP + H(+) [RHEA:18157]
